One subsystem of EMBL GEMs Magnetospirillum caucaseum SO 1, a genome-scale metabolic model of Magnetospirillum caucaseum SO 1: 53 reactions and 33 genes.
The model file names no subsystems; reactions are grouped by the subsystem or pathway that their identifiers have in BiGG, VMH, KEGG or MetaCyc, so a group may be only a fragment of its pathway.

1. 3-deoxy -D-manno-octulosonic -acid 8-phosphate synthase, EC 2.5.1.55
   D-Arabinose 5-phosphate + H2O + Phosphoenolpyruvate → 3-Deoxy-D-manno-octulosonate 8-phosphate + Phosphate  (cytosol)
   Genes: WP_008619546.1

2. 3-deoxy-manno-octulosonate-8-phosphatase, EC 3.1.3.45
   H2O + 3-Deoxy-D-manno-octulosonate 8-phosphate → 3-Deoxy-D-manno-2-octulosonate + Phosphate  (cytosol)
   Genes: WP_008618608.1

3. 3-deoxy-manno-octulosonate cytidylyltransferase, EC 2.7.7.38
   CTP + 3-Deoxy-D-manno-2-octulosonate → CMP-3-deoxy-D-manno-octulosonate + Diphosphate  (cytosol)
   Genes: WP_008620644.1

4. 3-deoxy-D-manno-octulosonic acid transferase, EC 2.4.99.12
   CMP-3-deoxy-D-manno-octulosonate + 2,3,2'3'-Tetrakis(beta-hydroxymyristoyl)-D-glucosaminyl-1,6-beta-D-glucosamine 1,4'-bisphosphate → CMP + H+ + KDO-lipid IV(A)  (cytosol)
   Genes: WP_008615825.1

5. 3-deoxy-D-manno-octulosonic acid transferase, EC 2.4.99.13
   CMP-3-deoxy-D-manno-octulosonate + KDO-lipid IV(A) → CMP + H+ + KDO(2)-lipid IV(A)  (cytosol)
   Genes: WP_008615825.1

6. Endotoxin Synthesis (lauroyl transferase), EC 2.3.1.241
   Dodecanoyl-ACP (n-C12:0ACP) + KDO(2)-lipid IV(A) → Acyl carrier protein + KDO(2)-lipid IV(A) with laurate  (cytosol)
   Genes: WP_008615820.1

7. UDP-N-acetylglucosamine acyltransferase, EC 2.3.1.129
   (R)-3-Hydroxytetradecanoyl-[acyl-carrier protein] + UDP-N-acetyl-D-glucosamine ⇌ Acyl carrier protein + UDP-3-O-(3-hydroxytetradecanoyl)-N-acetylglucosamine  (cytosol)
   Genes: WP_008615523.1 or (WP_008615523.1 and WP_008615764.1)

8. UDP-2-N-acetylglucose-2,3-diamine acyltransferase
   (R)-3-Hydroxytetradecanoyl-[acyl-carrier protein] + UDP-2-N-acetylglucose-2,3-diamine ⇌ Acyl carrier protein + H+ + UDP-3-N-(3-hydroxytetradecanoyl)-2-N-acetylglucosediamine  (cytosol)
   Genes: WP_008615523.1

9. UDP-3-N-2-N-acetylglucosediamine deacetylase
   H2O + UDP-3-N-(3-hydroxytetradecanoyl)-2-N-acetylglucosediamine → Acetate + UDP-3-N-(3-hydroxytetradecanoyl)-glucose-2,3-diamine  (cytosol)

10. UDP-3-N-(3-hydroxymyristoyl)glucosediamine 2-N-acyltransferase
   (R)-3-Hydroxytetradecanoyl-[acyl-carrier protein] + UDP-3-N-(3-hydroxytetradecanoyl)-glucose-2,3-diamine → Acyl carrier protein + H+ + UDP-2,3-bis(3-hydroxytetradecanoyl)glucosediamine  (cytosol)
   Genes: WP_008615520.1

11. Lipid A disaccaride synthase (glucosediaminyl)
   2,3-Bis(3-hydroxytetradecanoyl)-beta-D-glucosediamine 1-phosphate + UDP-2,3-bis(3-hydroxytetradecanoyl)glucosediamine → H+ + UDP + Lipid A Disaccharide (glucosediaminyl)  (cytosol)
   Genes: WP_008615526.1

12. Tetraacyldisaccharide 4'kinase (glucosediaminyl)
   ATP + Lipid A Disaccharide (glucosediaminyl) → ADP + H+ + 2,3,2'3'-Tetrakis(beta-hydroxymyristoyl)-D-glucosaminyl-1,6-beta-D-glucosediaminyl 1,4'-bisphosphate  (cytosol)
   Genes: WP_008615823.1

13. 3-deoxy-D-manno-octulosonic acid transferase (glucosediaminyl)
   CMP-3-deoxy-D-manno-octulosonate + 2,3,2'3'-Tetrakis(beta-hydroxymyristoyl)-D-glucosaminyl-1,6-beta-D-glucosediaminyl 1,4'-bisphosphate → CMP + H+ + KDO-lipid IV(A) (glucosediaminyl)  (cytosol)

14. 3-deoxy-D-manno-octulosonic acid transferase (glucosediaminyl)
   CMP-3-deoxy-D-manno-octulosonate + KDO-lipid IV(A) (glucosediaminyl) → CMP + H+ + KDO(2)-lipid IV(A) (glucosediaminyl)  (cytosol)

15. Endotoxin Synthesis (lauroyl transferase) (glucosediaminyl)
   Dodecanoyl-ACP (n-C12:0ACP) + KDO(2)-lipid IV(A) (glucosediaminyl) → Acyl carrier protein + KDO(2)-lipid IV(A) with laurate (glucosediaminyl)  (cytosol)
   Genes: WP_008615820.1

16. Endotoxin Synthesis (myristoyl transferase) (glucosediaminyl)
   Myristoyl-ACP (n-C14:0ACP) + KDO(2)-lipid IV(A) with laurate (glucosediaminyl) → Acyl carrier protein + KDO(2)-lipid (A) (glucosediaminyl)  (cytosol)

17. Heptosyltransferase I (LPS core synthesis) (glucosediaminyl)
   ADP-L-glycero-D-manno-heptose + KDO(2)-lipid (A) (glucosediaminyl) → ADP + H+ + Heptosyl-kdo2-lipidA (glucosediaminyl)  (cytosol)
   Genes: WP_008618812.1

18. Heptosyltransferase II (LPS core synthesis) (glucosediaminyl)
   ADP-L-glycero-D-manno-heptose + Heptosyl-kdo2-lipidA (glucosediaminyl) → ADP + H+ + Heptosyl-heptosyl-kdo2-lipidA (glucosediaminyl)  (cytosol)
   Genes: WP_008619839.1

19. Glucosyltransferase (LPS core synthesis) (glucosediamine) (glucosyl-(1->4Hep1)-heptosyl-(1->3)-heptosyl-(1->5)-kdo2-lipidA)
   UDPglucose + Heptosyl-heptosyl-kdo2-lipidA (glucosediaminyl) → H+ + UDP + Glucosyl-heptosyl-heptosyl-kdo2-lipidA (glucosediamine)  (cytosol)
   Genes: WP_008619015.1

20. Heptosyltransferase (LPS core synthesis) (glucosediamine) (heptosyl-(1->3Hep2)-glucosyl-(1->4Hep1)-heptosyl-(1->3)-heptosyl-(1->5)-kdo2-lipidA)
   ADP-L-glycero-D-manno-heptose + Glucosyl-heptosyl-heptosyl-kdo2-lipidA (glucosediamine) → ADP + H+ + Heptosyl-glucosyl-heptosyl-heptosyl-kdo2-lipidA (glucosediamine)  (cytosol)
   Genes: WP_008618813.1

21. Geobacter metallireucens modelified lipid A transport via ABC system (periplasm)
   ATP [cytosol] + H2O [cytosol] + Heptosyl-glucosyl-heptosyl-heptosyl-kdo2-lipidA (glucosediamine) [cytosol] → ADP [cytosol] + H+ [cytosol] + Phosphate [cytosol] + Heptosyl-glucosyl-heptosyl-heptosyl-kdo2-lipidA (glucosediamine) [periplasm]
   Genes: WP_008615830.1

22. 4-amino-4-deoxy-L-arabinotransferase (LPS lipid A modification, periplasmic face of membrane))
   Undecaprenyl phosphate-4-amino-4-deoxy-L-arabinose + Heptosyl-glucosyl-heptosyl-heptosyl-kdo2-lipidA (glucosediamine) → Undecaprenyl phosphate + 4-Amino-4-deoxy-L-arabinose modified core oligosaccharide lipid A (G. metallireducens, variant 2)  (periplasm)
   Genes: WP_008613674.1

23. G. metallireducens core lipid A transport via ABC system (periplasm to extracellular)
   ATP [cytosol] + H2O [cytosol] + 4-Amino-4-deoxy-L-arabinose modified core oligosaccharide lipid A (G. metallireducens, variant 2) [periplasm] → ADP [cytosol] + H+ [cytosol] + Phosphate [cytosol] + 4-Amino-4-deoxy-L-arabinose modified core oligosaccharide lipid A (G. metallireducens, variant 2) [extracellular space]

24. Undecaprenyl phosphate transport (cytoplasm to periplasm)
   Undecaprenyl phosphate [periplasm] → Undecaprenyl phosphate [cytosol]

25. Undecaprenyl phosphate-L-Ara4FN transferase
   Undecaprenyl phosphate + Uridine 5''-diphospho-{beta}-4-deoxy-4-formamido-L-arabinose → Undecaprenyl phosphate-4-amino-4-formyl-L-arabinose + UDP  (cytosol)
   Genes: WP_008613738.1 or WP_008618587.1

26. Undecaprenyl phosphate-L-Ara4FN formylase
   H2O + Undecaprenyl phosphate-4-amino-4-formyl-L-arabinose → Formate + Undecaprenyl phosphate-4-amino-4-deoxy-L-arabinose  (cytosol)

27. Transport (cytoplasm to periplasm)
   Undecaprenyl phosphate-4-amino-4-deoxy-L-arabinose [cytosol] → Undecaprenyl phosphate-4-amino-4-deoxy-L-arabinose [periplasm]

28. 4-amino-4-deoxy-L-arabinotransferase (LPS lipid A modification, periplasmic face of membrane))
   Undecaprenyl phosphate-4-amino-4-deoxy-L-arabinose + Heptosyl-glucosyl-heptosyl-heptosyl-kdo2-lipidA → Undecaprenyl phosphate + 4-Amino-4-deoxy-L-arabinose modified core oligosaccharide lipid A (G. metallireducens, variant 1)  (periplasm)
   Genes: WP_008613674.1

29. G. metallireducens core lipid A transport via ABC system (periplasm to extracellular)
   ATP [cytosol] + H2O [cytosol] + 4-Amino-4-deoxy-L-arabinose modified core oligosaccharide lipid A (G. metallireducens, variant 1) [periplasm] → ADP [cytosol] + H+ [cytosol] + Phosphate [cytosol] + 4-Amino-4-deoxy-L-arabinose modified core oligosaccharide lipid A (G. metallireducens, variant 1) [extracellular space]

30. UDP-N-2,N-3-di-(3-hydroxyacyl)glucosediamine pyrophosphatase
   H2O + UDP-2,3-bis(3-hydroxytetradecanoyl)glucosediamine → 2 H+ + UMP + 2,3-Bis(3-hydroxytetradecanoyl)-beta-D-glucosediamine 1-phosphate  (cytosol)

31. UDP-3-O-acetylglucosamine deacetylase, EC 3.5.1.108
   H2O + UDP-3-O-(3-hydroxytetradecanoyl)-N-acetylglucosamine → Acetate + UDP-3-O-(3-hydroxytetradecanoyl)-D-glucosamine  (cytosol)
   Genes: WP_052004279.1

32. UDP-3-O-(3-hydroxymyristoyl)glucosamine acyltransferase, EC 2.3.1.191
   (R)-3-Hydroxytetradecanoyl-[acyl-carrier protein] + UDP-3-O-(3-hydroxytetradecanoyl)-D-glucosamine → Acyl carrier protein + H+ + UDP-2,3-bis(3-hydroxytetradecanoyl)glucosamine  (cytosol)
   Genes: WP_008615520.1

33. Lipid A disaccaride synthase, EC 2.4.1.182
   2,3-Bis(3-hydroxytetradecanoyl)-beta-D-glucosaminyl 1-phosphate + UDP-2,3-bis(3-hydroxytetradecanoyl)glucosamine → H+ + Lipid A Disaccharide + UDP  (cytosol)
   Genes: WP_008615526.1

34. Tetraacyldisaccharide 4'kinase, EC 2.7.1.130
   ATP + Lipid A Disaccharide → ADP + H+ + 2,3,2'3'-Tetrakis(beta-hydroxymyristoyl)-D-glucosaminyl-1,6-beta-D-glucosamine 1,4'-bisphosphate  (cytosol)
   Genes: WP_008615823.1

35. UDP-sugar hydrolase, EC 3.6.1.54
   H2O + UDP-2,3-bis(3-hydroxytetradecanoyl)glucosamine → 2 H+ + 2,3-Bis(3-hydroxytetradecanoyl)-beta-D-glucosaminyl 1-phosphate + UMP  (cytosol)

36. Endotoxin Synthesis (myristoyl transferase), EC 2.3.1.243
   KDO(2)-lipid IV(A) with laurate + Myristoyl-ACP (n-C14:0ACP) → Acyl carrier protein + KDO(2)-lipid (A)  (cytosol)

37. Heptosyltransferase I (LPS core synthesis), EC 2.4
   ADP-L-glycero-D-manno-heptose + KDO(2)-lipid (A) → ADP + H+ + Heptosyl-kdo2-lipidA  (cytosol)
   Genes: WP_008618812.1

38. Heptosyltransferase II (LPS core synthesis), EC 2
   ADP-L-glycero-D-manno-heptose + Heptosyl-kdo2-lipidA → ADP + H+ + Heptosyl-heptosyl-kdo2-lipidA  (cytosol)
   Genes: WP_008615939.1 or WP_008618646.1 or WP_008619839.1

39. Glucosyltransferase (LPS core synthesis) (glucosyl-(1->4Hep1)-heptosyl-(1->3)-heptosyl-(1->5)-kdo2-lipidA)
   Heptosyl-heptosyl-kdo2-lipidA + UDPglucose → H+ + UDP + Glucosyl-heptosyl-heptosyl-kdo2-lipidA  (cytosol)
   Genes: WP_008619015.1

40. Heptosyltransferase (LPS core synthesis) (heptosyl-(1->3Hep2)-glucosyl-(1->4Hep1)-heptosyl-(1->3)-heptosyl-(1->5)-kdo2-lipidA)
   ADP-L-glycero-D-manno-heptose + Glucosyl-heptosyl-heptosyl-kdo2-lipidA → ADP + H+ + Heptosyl-glucosyl-heptosyl-heptosyl-kdo2-lipidA  (cytosol)
   Genes: WP_008618813.1

41. Geobacter metallireucens modelified lipid A transport via ABC system (periplasm)
   ATP [cytosol] + H2O [cytosol] + Heptosyl-glucosyl-heptosyl-heptosyl-kdo2-lipidA [cytosol] → ADP [cytosol] + H+ [cytosol] + Phosphate [cytosol] + Heptosyl-glucosyl-heptosyl-heptosyl-kdo2-lipidA [periplasm]
   Genes: WP_008615830.1

42. Lipid A transport via ABC system (periplasm)
   ATP [cytosol] + H2O [cytosol] + KDO(2)-lipid (A) [cytosol] → ADP [cytosol] + H+ [cytosol] + Phosphate [cytosol] + KDO(2)-lipid (A) [periplasm]
   Genes: WP_008615830.1

43. Lipid A transport via vector (periplasm to extracellular)
   KDO(2)-lipid (A) [periplasm] → KDO(2)-lipid (A) [extracellular space]

44. Sedoheptulose 7-phosphate isomerase, EC 5.3.1.28
   Sedoheptulose 7-phosphate → D-Glycero-D-manno-heptose 7-phosphate  (cytosol)
   Genes: WP_008616115.1 or WP_008618627.1 or WP_008619032.1

45. D-glycero-D-manno-heptose 7-phosphate kinase
   ATP + D-Glycero-D-manno-heptose 7-phosphate → ADP + D-Glycero-D-manno-heptose 1,7-bisphosphate + H+  (cytosol)
   Genes: WP_008614020.1

46. D-glycero-D-manno-heptose 1,7-bisphosphate phosphatase
   D-Glycero-D-manno-heptose 1,7-bisphosphate + H2O → D-Glycero-D-manno-heptose 1-phosphate + Phosphate  (cytosol)
   Genes: WP_008621902.1

47. D-glycero-D-manno-hepose 1-phosphate adenyltransferase, EC 2.7.7.70
   ATP + D-Glycero-D-manno-heptose 1-phosphate + H+ → ADP-D-glycero-D-manno-heptose + Diphosphate  (cytosol)
   Genes: WP_008614020.1

48. ADP-D-glycero-D-manno-heptose epimerase, EC 5.1.3.20
   ADP-D-glycero-D-manno-heptose → ADP-L-glycero-D-manno-heptose  (cytosol)
   Genes: WP_008620529.1

49. UDP-N-acetylglucosamine 3-dehydrogenase, NAD-dependent
   NAD+ + UDP-N-acetyl-D-glucosamine ⇌ H+ + NADH + UDP-2-acetamido-2-deoxy-alpha-D-ribo-hexopyranos-3-ulose  (cytosol)
   Genes: WP_008613686.1

50. UDP-2-acetamido-2-deoxy-alpha-D-ribo-hexopyranos-3-ulose 3-aminotransferase
   L-Glutamate + UDP-2-acetamido-2-deoxy-alpha-D-ribo-hexopyranos-3-ulose ⇌ 2-Oxoglutarate + UDP-2-N-acetylglucose-2,3-diamine  (cytosol)
   Genes: WP_008620481.1

51. UDP-4''-ketopentose:UDP-4-amino-4-deoxy-L-arabinose aminotransferase, EC 2.6.1.87
   L-Glutamate + UDP-4-keto-pyranose ⇌ 2-Oxoglutarate + Uridine 5''-diphospho-{beta}-4-deoxy-4-amino-L-arabinose  (cytosol)
   Genes: WP_008618582.1 or WP_008620481.1 or WP_040476077.1

52. UDP-L-Ara4N formyltransferase, EC 2.1.2.13
   10-Formyltetrahydrofolate + Uridine 5''-diphospho-{beta}-4-deoxy-4-amino-L-arabinose → H+ + 5,6,7,8-Tetrahydrofolate + Uridine 5''-diphospho-{beta}-4-deoxy-4-formamido-L-arabinose  (cytosol)
   Genes: WP_008615708.1 or WP_008618598.1

53. UDP-glucuronate C-4'' decarboxylase, EC 1.1.1.305
   NAD+ + UDP-D-glucuronate → CO2 + NADH + UDP-4-keto-pyranose  (cytosol)
   Genes: WP_008615708.1 or WP_008618598.1

Subsystem: Lipopolysaccharide Biosynthesis / Recycling